A KEGG organism pathway
Organism: Fibrella sp. ES10-3-2-2 (Prokaryotes > Bacteria > Bacteroidota > Fibrella)
Projected from a reference pathway through KEGG orthologs, so not all of it need apply to this organism.

Reaction sequence 1
(1) Pimeloyl-[acyl-carrier protein] => 8-Amino-7-oxononanoate. Pimeloyl-[acyl-carrier protein] + L-Alanine <=> 8-Amino-7-oxononanoate + Acyl-carrier protein + CO2 (R10124, EC 2.3.1.47). Catalysed by 8-amino-7-oxononanoate synthase: A6C57_00640, A6C57_05025.
(2) New starting compound: Pimeloyl-CoA => 8-Amino-7-oxononanoate. Pimeloyl-CoA + L-Alanine <=> 8-Amino-7-oxononanoate + CoA + CO2 (R03210, EC 2.3.1.47). Catalysed by 8-amino-7-oxononanoate synthase: A6C57_00640, A6C57_05025.
(3) 8-Amino-7-oxononanoate => 7,8-Diaminononanoate. S-Adenosyl-L-methionine + 8-Amino-7-oxononanoate <=> S-Adenosyl-4-methylthio-2-oxobutanoate + 7,8-Diaminononanoate (R03231, EC 2.6.1.62). Catalysed by adenosylmethionine---8-amino-7-oxononanoate aminotransferase: A6C57_11750.
(4) 7,8-Diaminononanoate => Dethiobiotin. ATP + 7,8-Diaminononanoate + CO2 <=> ADP + Orthophosphate + Dethiobiotin (R03182, EC 6.3.3.3). Catalysed by dethiobiotin synthetase: A6C57_05030.
(5) Dethiobiotin => Biotin. Dethiobiotin + Sulfur donor + 2 S-Adenosyl-L-methionine + 2 e- + 2 H+ <=> Biotin + 2 L-Methionine + 2 5'-Deoxyadenosine (R01078, EC 2.8.1.6). Catalysed by biotin synthase: A6C57_17430.

Reaction sequence 2 (genes listed for only part of it)
(1) Malonyl-[acyl-carrier protein] => Malonyl-[acp] methyl ester. Reaction R09543. No gene is listed for this step.
(2) Malonyl-[acp] methyl ester => 3-Ketoglutaryl-[acp] methyl ester. Malonyl-[acp] methyl ester + Malonyl-[acyl-carrier protein] <=> 3-Ketoglutaryl-[acp] methyl ester + CO2 + Acyl-carrier protein (R10115, EC 2.3.1.179). Catalysed by 3-oxoacyl-[acyl-carrier-protein] synthase II: A6C57_05760.
(3) 3-Ketoglutaryl-[acp] methyl ester => 3-Hydroxyglutaryl-[acp] methyl ester. 3-Ketoglutaryl-[acp] methyl ester + NADPH + H+ <=> 3-Hydroxyglutaryl-[acp] methyl ester + NADP+ (R10116, EC 1.1.1.100). Catalysed by 3-oxoacyl-[acyl-carrier protein] reductase: A6C57_08070, A6C57_10110, A6C57_19785.
(4) 3-Hydroxyglutaryl-[acp] methyl ester => Enoylglutaryl-[acp] methyl ester. Reaction R10117. No gene is listed for this step.
(5) Enoylglutaryl-[acp] methyl ester => Glutaryl-[acp] methyl ester. Enoylglutaryl-[acp] methyl ester + NADPH + H+ <=> Glutaryl-[acp] methyl ester + NADP+ (R10118, EC 1.3.1.10). Catalysed by enoyl-[acyl-carrier protein] reductase I: A6C57_02870.
(6) Glutaryl-[acp] methyl ester => 3-Ketopimeloyl-[acp] methyl ester. Glutaryl-[acp] methyl ester + Malonyl-[acyl-carrier protein] <=> 3-Ketopimeloyl-[acp] methyl ester + CO2 + Acyl-carrier protein (R10119, EC 2.3.1.179). Catalysed by 3-oxoacyl-[acyl-carrier-protein] synthase II: A6C57_05760.
(7) 3-Ketopimeloyl-[acp] methyl ester => 3-Hydroxypimeloyl-[acp] methyl ester. 3-Ketopimeloyl-[acp] methyl ester + NADPH + H+ <=> 3-Hydroxypimeloyl-[acp] methyl ester + NADP+ (R10120, EC 1.1.1.100). Catalysed by 3-oxoacyl-[acyl-carrier protein] reductase: A6C57_08070, A6C57_10110, A6C57_19785.
(8) 3-Hydroxypimeloyl-[acp] methyl ester => Enoylpimeloyl-[acp] methyl ester. Reaction R10121. No gene is listed for this step.
(9) Enoylpimeloyl-[acp] methyl ester => Pimeloyl-[acyl-carrier protein] methyl ester. Enoylpimeloyl-[acp] methyl ester + NADPH + H+ <=> Pimeloyl-[acyl-carrier protein] methyl ester + NADP+ (R10122, EC 1.3.1.10). Catalysed by enoyl-[acyl-carrier protein] reductase I: A6C57_02870.
(10) Pimeloyl-[acyl-carrier protein] methyl ester => Pimeloyl-[acyl-carrier protein]. Reaction R09725. No gene is listed for this step.

Further reactions
* 8-Amino-7-(carboxyamino)nonanoate => Dethiobiotin. 8-Amino-7-(carboxyamino)nonanoate + ATP <=> Dethiobiotin + ADP + Orthophosphate (R12934, EC 6.3.3.3). Catalysed by dethiobiotin synthetase: A6C57_05030.
* Biotin => Biotinyl-5'-AMP. ATP + Biotin <=> Diphosphate + Biotinyl-5'-AMP (R01074, EC 6.3.4.15). Catalysed by BirA family transcriptional regulator, biotin operon repressor / biotin---[acetyl-CoA-carboxylase] ligase: A6C57_24710.
* Biotinyl-5'-AMP => Holo-[carboxylase]. Biotinyl-5'-AMP + Apo-[carboxylase] <=> AMP + Holo-[carboxylase] (R05145, EC 6.3.4.15). Catalysed by BirA family transcriptional regulator, biotin operon repressor / biotin---[acetyl-CoA-carboxylase] ligase: A6C57_24710.

Name of this pathway: Biotin metabolism - Fibrella sp. ES10-3-2-2
KEGG pathway fib00780
Class: Metabolism > Metabolism of cofactors and vitamins

Modules complete in this genome
* Biotin biosynthesis, pimeloyl-ACP/CoA => biotin (M00123)
